Hydrolases: acting on acid anhydrides (EC 3.6) in the metabolic network rhea_BUCAI of Buchnera aphidicola subsp. Acyrthosiphon pisum (strain APS) (Acyrthosiphon pisum symbiotic bacterium)

- inorganic diphosphatase: diphosphate + H2O <=> H(+) + 2 phosphate [generic compartment 1]. Genes: BU088. EC 3.6.1.1
- phosphoribosyl-ATP diphosphatase: diphosphate + H(+) + 1-(5-phospho-beta-D-ribosyl)-5'-AMP <=> 1-(5-phospho-beta-D-ribosyl)-ATP + H2O [generic compartment 1]. Genes: BU106. EC 3.6.1.31
- GDP + H(+) + phosphate <=> GTP + H2O [generic compartment 1]. Genes: BU433 or BU024 or BU260 or BU393. EC 3.6.5.4, 3.6.5.n1
- bis(5'-nucleosyl)-tetraphosphatase (symmetrical): P(1),P(4)-bis(5'-adenosyl) tetraphosphate + H2O <=> 2 ADP + 2 H(+) [generic compartment 1]. Genes: BU142. EC 3.6.1.41
- undecaprenyl-diphosphate phosphatase: di-trans,octa-cis-undecaprenyl diphosphate + H2O <=> di-trans,octa-cis-undecaprenyl phosphate + H(+) + phosphate [generic compartment 1]. Genes: BU062. EC 3.6.1.27
- 8-oxo-dGTP diphosphatase: diphosphate + 8-oxo-dGMP + H(+) <=> 8-oxo-dGTP + H2O [generic compartment 1]. Genes: BU202. EC 3.6.1.55
- 8-oxo-dGTP diphosphatase: diphosphate + 8-oxo-GMP + H(+) <=> 8-oxo-GTP + H2O [generic compartment 1]. Genes: BU202. EC 3.6.1.55
- dUTP diphosphatase: diphosphate + H(+) + dUMP <=> dUTP + H2O [generic compartment 1]. Genes: BU560. EC 3.6.1.23
